Pathway: Fatty acid biosynthesis - Methylobacterium brachiatum
KEGG pathway mbrc00061
Organism: Methylobacterium brachiatum (Prokaryotes > Bacteria > Alphaproteobacteria > Methylobacterium)
Genes are placed on KEGG's reference pathway by orthology. The organism may not use every step.
Only part of this genome's gene assignments is listed here.
Class: Metabolism > Lipid metabolism

Reactions
* Acetyl-[acyl-carrier protein] + Malonyl-[acyl-carrier protein] => Acetoacetyl-[acp]. Acetyl-[acyl-carrier protein] + Malonyl-[acyl-carrier protein] <=> Acetoacetyl-[acp] + CO2 + Acyl-carrier protein (R04355, EC 2.3.1.179). Catalysed by 3-oxoacyl-[acyl-carrier-protein] synthase II: fabF (EBB05_03640).
* (3R)-3-Hydroxybutanoyl-[acyl-carrier protein] <=> But-2-enoyl-[acyl-carrier protein]. (3R)-3-Hydroxybutanoyl-[acyl-carrier protein] <=> But-2-enoyl-[acyl-carrier protein] + H2O (R04428, EC 4.2.1.59). Catalysed by 3-hydroxyacyl-[acyl-carrier protein] dehydratase / trans-2-decenoyl-[acyl-carrier protein] isomerase: fabA (EBB05_01540).
* But-2-enoyl-[acyl-carrier protein] <=> Butyryl-[acp]. Butyryl-[acp] + NAD+ <=> But-2-enoyl-[acyl-carrier protein] + NADH + H+ (R04429, EC 1.3.1.9). Catalysed by enoyl-[acyl-carrier protein] reductase I: fabI (EBB05_01550), fabI (EBB05_12715), fabI (EBB05_17050).
* But-2-enoyl-[acyl-carrier protein] <=> Butyryl-[acp]. Butyryl-[acp] + NADP+ <=> But-2-enoyl-[acyl-carrier protein] + NADPH + H+ (R04430, EC 1.3.1.10). Catalysed by enoyl-[acyl-carrier protein] reductase I: fabI.
* Butyryl-[acp] + Malonyl-[acyl-carrier protein] => 3-Oxohexanoyl-[acp]. Butyryl-[acp] + Malonyl-[acyl-carrier protein] <=> 3-Oxohexanoyl-[acp] + CO2 + Acyl-carrier protein (R04952, EC 2.3.1.179). Catalysed by 3-oxoacyl-[acyl-carrier-protein] synthase II: fabF.
* (3R)-3-Hydroxyhexanoyl-[acyl-carrier protein] <=> trans-Hex-2-enoyl-[acp]. (3R)-3-Hydroxyhexanoyl-[acyl-carrier protein] <=> trans-Hex-2-enoyl-[acp] + H2O (R04954, EC 4.2.1.59). Catalysed by 3-hydroxyacyl-[acyl-carrier protein] dehydratase / trans-2-decenoyl-[acyl-carrier protein] isomerase: fabA.
* trans-Hex-2-enoyl-[acp] <=> Hexanoyl-[acp]. Hexanoyl-[acp] + NAD+ <=> trans-Hex-2-enoyl-[acp] + NADH + H+ (R04955, EC 1.3.1.9). Catalysed by enoyl-[acyl-carrier protein] reductase I: fabI.
* trans-Hex-2-enoyl-[acp] <=> Hexanoyl-[acp]. Hexanoyl-[acp] + NADP+ <=> trans-Hex-2-enoyl-[acp] + NADPH + H+ (R04956, EC 1.3.1.10). Catalysed by enoyl-[acyl-carrier protein] reductase I: fabI.
* Hexanoyl-[acp] + Malonyl-[acyl-carrier protein] => 3-Oxooctanoyl-[acp]. Hexanoyl-[acp] + Malonyl-[acyl-carrier protein] <=> 3-Oxooctanoyl-[acp] + CO2 + Acyl-carrier protein (R04957, EC 2.3.1.179). Catalysed by 3-oxoacyl-[acyl-carrier-protein] synthase II: fabF.
* (3R)-3-Hydroxyoctanoyl-[acyl-carrier protein] <=> trans-Oct-2-enoyl-[acp]. (3R)-3-Hydroxyoctanoyl-[acyl-carrier protein] <=> trans-Oct-2-enoyl-[acp] + H2O (R04537, EC 4.2.1.59). Catalysed by 3-hydroxyacyl-[acyl-carrier protein] dehydratase / trans-2-decenoyl-[acyl-carrier protein] isomerase: fabA.
* trans-Oct-2-enoyl-[acp] <=> Octanoyl-[acp]. Octanoyl-[acp] + NAD+ <=> trans-Oct-2-enoyl-[acp] + NADH + H+ (R04958, EC 1.3.1.9). Catalysed by enoyl-[acyl-carrier protein] reductase I: fabI.
* trans-Oct-2-enoyl-[acp] <=> Octanoyl-[acp]. Octanoyl-[acp] + NADP+ <=> trans-Oct-2-enoyl-[acp] + NADPH + H+ (R04959, EC 1.3.1.10). Catalysed by enoyl-[acyl-carrier protein] reductase I: fabI.
* Octanoyl-[acp] + Malonyl-[acyl-carrier protein] => 3-Oxodecanoyl-[acp]. Octanoyl-[acp] + Malonyl-[acyl-carrier protein] <=> 3-Oxodecanoyl-[acp] + CO2 + Acyl-carrier protein (R04960, EC 2.3.1.179). Catalysed by 3-oxoacyl-[acyl-carrier-protein] synthase II: fabF.
* (3R)-3-Hydroxydecanoyl-[acyl-carrier protein] <=> trans-Dec-2-enoyl-[acp]. (3R)-3-Hydroxydecanoyl-[acyl-carrier protein] <=> trans-Dec-2-enoyl-[acp] + H2O (R04535, EC 4.2.1.59). Catalysed by 3-hydroxyacyl-[acyl-carrier protein] dehydratase / trans-2-decenoyl-[acyl-carrier protein] isomerase: fabA.
* trans-Dec-2-enoyl-[acp] <=> Decanoyl-[acp]. Decanoyl-[acp] + NAD+ <=> trans-Dec-2-enoyl-[acp] + NADH + H+ (R04961, EC 1.3.1.9). Catalysed by enoyl-[acyl-carrier protein] reductase I: fabI.
* trans-Dec-2-enoyl-[acp] <=> Decanoyl-[acp]. Decanoyl-[acp] + NADP+ <=> trans-Dec-2-enoyl-[acp] + NADPH + H+ (R04962, EC 1.3.1.10). Catalysed by enoyl-[acyl-carrier protein] reductase I: fabI.
* Decanoyl-[acp] + Malonyl-[acyl-carrier protein] => 3-Oxododecanoyl-[acp]. Decanoyl-[acp] + Malonyl-[acyl-carrier protein] <=> 3-Oxododecanoyl-[acp] + CO2 + Acyl-carrier protein (R04963, EC 2.3.1.179). Catalysed by 3-oxoacyl-[acyl-carrier-protein] synthase II: fabF.
* (3R)-3-Hydroxydodecanoyl-[acyl-carrier protein] <=> trans-Dodec-2-enoyl-[acp]. (3R)-3-Hydroxydodecanoyl-[acyl-carrier protein] <=> trans-Dodec-2-enoyl-[acp] + H2O (R04965, EC 4.2.1.59). Catalysed by 3-hydroxyacyl-[acyl-carrier protein] dehydratase / trans-2-decenoyl-[acyl-carrier protein] isomerase: fabA.
* trans-Dodec-2-enoyl-[acp] <=> Dodecanoyl-[acyl-carrier protein]. Dodecanoyl-[acyl-carrier protein] + NAD+ <=> trans-Dodec-2-enoyl-[acp] + NADH + H+ (R04724, EC 1.3.1.9). Catalysed by enoyl-[acyl-carrier protein] reductase I: fabI.
* trans-Dodec-2-enoyl-[acp] <=> Dodecanoyl-[acyl-carrier protein]. Dodecanoyl-[acyl-carrier protein] + NADP+ <=> trans-Dodec-2-enoyl-[acp] + NADPH + H+ (R04725, EC 1.3.1.10). Catalysed by enoyl-[acyl-carrier protein] reductase I: fabI.
* Dodecanoyl-[acyl-carrier protein] + Malonyl-[acyl-carrier protein] => 3-Oxotetradecanoyl-[acp]. Dodecanoyl-[acyl-carrier protein] + Malonyl-[acyl-carrier protein] <=> 3-Oxotetradecanoyl-[acp] + CO2 + Acyl-carrier protein (R04726, EC 2.3.1.179). Catalysed by 3-oxoacyl-[acyl-carrier-protein] synthase II: fabF.
* (3R)-3-Hydroxytetradecanoyl-[acyl-carrier protein] <=> trans-Tetradec-2-enoyl-[acp]. (3R)-3-Hydroxytetradecanoyl-[acyl-carrier protein] <=> trans-Tetradec-2-enoyl-[acp] + H2O (R04568, EC 4.2.1.59). Catalysed by 3-hydroxyacyl-[acyl-carrier protein] dehydratase / trans-2-decenoyl-[acyl-carrier protein] isomerase: fabA.
* trans-Tetradec-2-enoyl-[acp] <=> Tetradecanoyl-[acp]. Tetradecanoyl-[acp] + NAD+ <=> trans-Tetradec-2-enoyl-[acp] + NADH + H+ (R04966, EC 1.3.1.9). Catalysed by enoyl-[acyl-carrier protein] reductase I: fabI.
* trans-Tetradec-2-enoyl-[acp] <=> Tetradecanoyl-[acp]. Tetradecanoyl-[acp] + NADP+ <=> trans-Tetradec-2-enoyl-[acp] + NADPH + H+ (R04967, EC 1.3.1.10). Catalysed by enoyl-[acyl-carrier protein] reductase I: fabI.
* Tetradecanoyl-[acp] + Malonyl-[acyl-carrier protein] => 3-Oxohexadecanoyl-[acp]. Tetradecanoyl-[acp] + Malonyl-[acyl-carrier protein] <=> 3-Oxohexadecanoyl-[acp] + CO2 + Acyl-carrier protein (R04968, EC 2.3.1.179). Catalysed by 3-oxoacyl-[acyl-carrier-protein] synthase II: fabF.
* (3R)-3-Hydroxypalmitoyl-[acyl-carrier protein] <=> trans-Hexadec-2-enoyl-[acp]. (3R)-3-Hydroxypalmitoyl-[acyl-carrier protein] <=> trans-Hexadec-2-enoyl-[acp] + H2O (R04544, EC 4.2.1.59). Catalysed by 3-hydroxyacyl-[acyl-carrier protein] dehydratase / trans-2-decenoyl-[acyl-carrier protein] isomerase: fabA.
* trans-Hexadec-2-enoyl-[acp] <=> Hexadecanoyl-[acp]. Hexadecanoyl-[acp] + NAD+ <=> trans-Hexadec-2-enoyl-[acp] + NADH + H+ (R04969, EC 1.3.1.9). Catalysed by enoyl-[acyl-carrier protein] reductase I: fabI.
* trans-Hexadec-2-enoyl-[acp] <=> Hexadecanoyl-[acp]. Hexadecanoyl-[acp] + NADP+ <=> trans-Hexadec-2-enoyl-[acp] + NADPH + H+ (R04970, EC 1.3.1.10). Catalysed by enoyl-[acyl-carrier protein] reductase I: fabI.
* Acetyl-CoA <=> Malonyl-CoA. ATP + Acetyl-CoA + HCO3- <=> ADP + Orthophosphate + Malonyl-CoA (R00742, EC 6.4.1.2). Catalysed by acetyl-CoA carboxylase, biotin carboxylase subunit: accC (EBB05_01430).
* Acyl-[acyl-carrier protein] + Malonyl-[acyl-carrier protein] => 3-Oxoacyl-[acyl-carrier protein]. Acyl-[acyl-carrier protein] + Malonyl-[acyl-carrier protein] <=> 3-Oxoacyl-[acyl-carrier protein] + CO2 + Acyl-carrier protein (R02768, EC 2.3.1.179). Catalysed by 3-oxoacyl-[acyl-carrier-protein] synthase II: fabF.
* (3R)-3-Hydroxyacyl-[acyl-carrier protein] <=> trans-2,3-Dehydroacyl-[acyl-carrier protein]. (3R)-3-Hydroxyacyl-[acyl-carrier protein] <=> trans-2,3-Dehydroacyl-[acyl-carrier protein] + H2O (R10208, EC 4.2.1.59). Catalysed by 3-hydroxyacyl-[acyl-carrier protein] dehydratase / trans-2-decenoyl-[acyl-carrier protein] isomerase: fabA.
* trans-2,3-Dehydroacyl-[acyl-carrier protein] <=> Acyl-[acyl-carrier protein]. Acyl-[acyl-carrier protein] + NAD+ <=> trans-2,3-Dehydroacyl-[acyl-carrier protein] + NADH + H+ (R01403, EC 1.3.1.9). Catalysed by enoyl-[acyl-carrier protein] reductase I: fabI.
* trans-2,3-Dehydroacyl-[acyl-carrier protein] <=> Acyl-[acyl-carrier protein]. Acyl-[acyl-carrier protein] + NADP+ <=> trans-2,3-Dehydroacyl-[acyl-carrier protein] + NADPH + H+ (R01404, EC 1.3.1.10). Catalysed by enoyl-[acyl-carrier protein] reductase I: fabI.
* Hexadecanoyl-[acp] + Malonyl-[acyl-carrier protein] => 3-Oxostearoyl-[acp]. Hexadecanoyl-[acp] + Malonyl-[acyl-carrier protein] <=> 3-Oxostearoyl-[acp] + Acyl-carrier protein + CO2 (R07762, EC 2.3.1.179). Catalysed by 3-oxoacyl-[acyl-carrier-protein] synthase II: fabF.
* (2E)-Octadecenoyl-[acp] <=> Octadecanoyl-[acyl-carrier protein]. (2E)-Octadecenoyl-[acp] + NADH + H+ <=> Octadecanoyl-[acyl-carrier protein] + NAD+ (R07765, EC 1.3.1.9). Catalysed by enoyl-[acyl-carrier protein] reductase I: fabI.
* trans-Dec-2-enoyl-[acp] <=> cis-Dec-3-enoyl-[acp] (R07639, EC 5.3.3.14). Catalysed by 3-hydroxyacyl-[acyl-carrier protein] dehydratase / trans-2-decenoyl-[acyl-carrier protein] isomerase: fabA.
